Organism: Nitrosococcus watsonii C-113. Proteins placed by automatic annotation (unreviewed entries).

Sub-pathway: L-glutamate from L-proline
Step 2 of 2: L-glutamate gamma-semialdehyde dehydrogenase (EC 1.2.1.88); proline dehydrogenase (EC 1.5.5.2). Genes: Nwat_1421 (D8K604)
  L-glutamate 5-semialdehyde + NAD(+) + H2O = L-glutamate + NADH + 2 H(+) [RHEA:30235]
  L-proline + a quinone = (S)-1-pyrroline-5-carboxylate + a quinol + H(+) [RHEA:23784]

Pathway: L-proline degradation into L-glutamate (amino-acid degradation) in Nitrosococcus watsonii C-113.
